Coenzyme metabolism > biotin biosynthesis > 7-keto-8-aminopelargonic acid (KAPA) synthase
Solanum lycopersicum, MapMan bin assignment (PLAZA 5.0)

Identifier: 7.6.1
Parent bin: Coenzyme metabolism > biotin biosynthesis

Genes assigned to this bin (1):
- LOC101249827 (8-amino-7-oxononanoate synthase)
